Tetrahydrofolylpolyglutamate biosynthesis in Hydra vulgaris

Class: Cofactor biosynthesis. Proteins placed by automatic annotation (unreviewed entries).

Other members. Genes: FPGS (T2MDJ1)
